Cytoskeleton organisation > microfilament network > actin polymerisation > profilin actin nucleation protein
Oryza alta, MapMan bin assignment (PLAZA 5.0)

Identifier: 20.2.2.3
Parent bin: Cytoskeleton organisation > microfilament network > actin polymerisation

Genes assigned to this bin (7):
- GWHGAZTO008167
- GWHGAZTO008166
- GWHGAZTO036959
- GWHGAZTO060281
- GWHGAZTO085844
- GWHGAZTO040839
- GWHGAZTO060287
